Cytoskeleton organisation > microfilament network > actin polymerisation > Arp2/3 actin polymerization initiation complex > component Arp2
Fragaria vesca, MapMan bin assignment (PLAZA 5.0)

Identifier: 20.2.2.1.1
Parent bin: Cytoskeleton organisation > microfilament network > actin polymerisation > Arp2/3 actin polymerization initiation complex

Genes assigned to this bin (1):
- FvH4_6g53870
